# Bacterial secretion system - Halorhabdus sp. BNX81
KEGG pathway habn03070
Organism: Halorhabdus sp. BNX81 (Prokaryotes > Archaea > Methanobacteriota > Halorhabdus)
Projected from a reference pathway through KEGG orthologs, so not all of it need apply to this organism.
Class: Environmental Information Processing > Membrane transport

## Genes
secD (HBNXHr_1877): preprotein translocase subunit SecD [K03072]
secF (HBNXHr_1878): preprotein translocase subunit SecF [K03074]
secY (HBNXHr_2246): preprotein translocase subunit SecY [K03076]
ffh (HBNXHr_0351): Signal recognition particle subunit SRP54 [K03106; EC 3.6.5.4]
ftsY (HBNXHr_0285): fused signal recognition particle receptor [K03110]
tatA (HBNXHr_1301): sec-independent protein translocase protein TatA [K03116]
tatC (HBNXHr_0559): sec-independent protein translocase protein TatC [K03118]
tatC2 (HBNXHr_0560): sec-independent protein translocase protein TatC [K03118]
